Nitrospiraceae bacterium isolate NOB02 (Dengtongchu/Genome-metabolic-model): Valine, leucine and isoleucine degradation
Organism: Nitrospiraceae bacterium
9 reactions and 14 genes.
The model file names no subsystems; reactions are grouped by the subsystem or pathway that their identifiers have in BiGG, VMH, KEGG or MetaCyc, so a group may be only a fragment of its pathway.

1. 2 Methylprop 2 enoyl CoA  2 Methylbut 2 enoyl CoA (ECOAH9ir), EC 4.2.1.17
   Trans-2-Methylbut-2-enoyl-CoA + H2O -> (S)-3-Hydroxy-2-methylbutyryl-CoA  (cytosol)
   Genes: MEX5281386_1 or MEX5281404_1

2. 3 hydroxyacyl CoA dehydrogenase  2 Methylacetoacetyl CoA (HACD9), EC 1.1.1.178, 1.1.1.35
   (S)-3-Hydroxy-2-methylbutyryl-CoA + NAD+ <-> 2-Methyl-3-acetoacetyl-CoA + H+ + NADH  (cytosol)
   Genes: MEX5280288_1

3. 2-Methylacetyl-CoA thiolase (MACCOAT), EC 2.3.1.16, 2.3.1.9
   2-Methyl-3-acetoacetyl-CoA + CoA -> Acetyl-CoA + Propanoyl-CoA  (cytosol)
   Genes: MEX5281388_1 or MEX5281398_1

4. Methylcrotonoyl-CoA carboxylase (MCCC), EC 6.4.1.4
   3-Methylbut-2-enoyl-CoA + ATP + Bicarbonate -> 3-Methylglutaconyl-CoA + ADP + H+ + Phosphate  (cytosol)
   Genes: MEX5281403_1

5. Methylglutaconyl-CoA hydratase (MGCH), EC 4.2.1.18
   3-Methylglutaconyl-CoA + H2O <-> Hydroxymethylglutaryl CoA  (cytosol)
   Genes: MEX5281404_1

6. 2-oxoisovalerate dehydrogenase (acylating; 4-methyl-2-oxopentaoate) (OIVD1r), EC 1.2.1.25
   4-Methyl-2-oxopentanoate + CoA + NAD+ <-> CO2 + Isovaleryl-CoA + NADH  (cytosol)
   Genes: (MEX5281396_1 and MEX5281397_1) or (MEX5281396_1 and MEX5281397_1 and MEX5281655_1) or (MEX5280763_1 and MEX5283777_1 and MEX5283778_1 and MEX5283779_1) or (MEX5283777_1 and MEX5283778_1 and MEX5283779_1 and MEX5283780_1)

7. 2-oxoisovalerate dehydrogenase (acylating; 3-methyl-2-oxobutanoate) (OIVD2), EC 1.2.1.25
   3-Methyl-2-oxobutanoate + CoA + NAD+ -> CO2 + Isobutyryl-CoA + NADH  (cytosol)
   Genes: (MEX5281396_1 and MEX5281397_1) or (MEX5281396_1 and MEX5281397_1 and MEX5281655_1) or (MEX5280763_1 and MEX5283777_1 and MEX5283778_1 and MEX5283779_1) or (MEX5283777_1 and MEX5283778_1 and MEX5283779_1 and MEX5283780_1)

8. R02661 (FADE233)
   FAD + Isobutyryl-CoA <-> 2-Methylprop-2-enoyl-CoA + FADH2  (cytosol)

9. 2-oxoisovalerate dehydrogenase (acylating; 3-methyl-2-oxopentanoate) (OIVD3), EC 1.2.1.25
   (S)-3-Methyl-2-oxopentanoate + CoA + NAD+ -> 2-Methylbutanoyl-CoA + CO2 + NADH  (cytosol)
   Genes: (MEX5281396_1 and MEX5281397_1) or (MEX5281396_1 and MEX5281397_1 and MEX5281655_1) or (MEX5280763_1 and MEX5283777_1 and MEX5283778_1 and MEX5283779_1) or (MEX5283777_1 and MEX5283778_1 and MEX5283779_1 and MEX5283780_1)